Pathway: Biosynthesis of unsaturated fatty acids - Dermochelys coriacea (leatherback sea turtle)
KEGG pathway dcc01040
Organism: Dermochelys coriacea (leatherback sea turtle) (Eukaryotes > Animals > Reptiles > Testudines)
Derived from the reference map by orthology, which does not show that the pathway is active here.
Class: Metabolism > Lipid metabolism

beta-Oxidation, peroxisome, VLCFA (module M00861, complete in this genome):
1) (6Z,9Z,12Z,15Z,18Z,21Z)-Tetracosahexaenoyl-CoA => (2E,6Z,9Z,12Z,15Z,18Z,21Z)-Tetracosaheptaenoyl-CoA. (6Z,9Z,12Z,15Z,18Z,21Z)-Tetracosahexaenoyl-CoA + Oxygen <=> (2E,6Z,9Z,12Z,15Z,18Z,21Z)-Tetracosaheptaenoyl-CoA + Hydrogen peroxide (R07934, EC 1.3.3.6). Catalysed by acyl-CoA oxidase: ACOX1 (119842730), ACOX3 (119854519).
2) (2E,6Z,9Z,12Z,15Z,18Z,21Z)-Tetracosaheptaenoyl-CoA => (3R,6Z,9Z,12Z,15Z,18Z,21Z)-3-Hydroxytetracosahexaenoyl-CoA. (3R,6Z,9Z,12Z,15Z,18Z,21Z)-3-Hydroxytetracosahexaenoyl-CoA <=> (2E,6Z,9Z,12Z,15Z,18Z,21Z)-Tetracosaheptaenoyl-CoA + H2O (R07935, EC 4.2.1.119). Catalysed by (3R)-3-hydroxyacyl-CoA dehydrogenase / 3a,7a,12a-trihydroxy-5b-cholest-24-enoyl-CoA hydratase / enoyl-CoA hydratase 2: HSD17B4 (119855566).
3) (3R,6Z,9Z,12Z,15Z,18Z,21Z)-3-Hydroxytetracosahexaenoyl-CoA => (6Z,9Z,12Z,15Z,18Z,21Z)-3-Oxotetracosahexaenoyl-CoA. (3R,6Z,9Z,12Z,15Z,18Z,21Z)-3-Hydroxytetracosahexaenoyl-CoA + NAD+ <=> (6Z,9Z,12Z,15Z,18Z,21Z)-3-Oxotetracosahexaenoyl-CoA + NADH + H+ (R07936, EC 1.1.1.-). Catalysed by (3R)-3-hydroxyacyl-CoA dehydrogenase / 3a,7a,12a-trihydroxy-5b-cholest-24-enoyl-CoA hydratase / enoyl-CoA hydratase 2: HSD17B4.
4) (6Z,9Z,12Z,15Z,18Z,21Z)-3-Oxotetracosahexaenoyl-CoA => (4Z,7Z,10Z,13Z,16Z,19Z)-Docosahexaenoyl-CoA. (4Z,7Z,10Z,13Z,16Z,19Z)-Docosahexaenoyl-CoA + Acetyl-CoA <=> CoA + (6Z,9Z,12Z,15Z,18Z,21Z)-3-Oxotetracosahexaenoyl-CoA (R07937, EC 2.3.1.16, 2.3.1.176). Catalysed by acetyl-CoA acyltransferase 1: ACAA1 (119850363); sterol carrier protein 2: SCP2 (119860005).
5) New starting compound: (6Z,9Z,12Z,15Z,18Z)-Tetracosapentaenoyl-CoA => (2E,6Z,9Z,12Z,15Z,18Z)-Tetracosahexaenoyl-CoA. (6Z,9Z,12Z,15Z,18Z)-Tetracosapentaenoyl-CoA + Oxygen <=> (2E,6Z,9Z,12Z,15Z,18Z)-Tetracosahexaenoyl-CoA + Hydrogen peroxide (R07950, EC 1.3.3.6). Catalysed by acyl-CoA oxidase: ACOX1, ACOX3.
6) (2E,6Z,9Z,12Z,15Z,18Z)-Tetracosahexaenoyl-CoA => (3R,6Z,9Z,12Z,15Z,18Z)-3-Hydroxytetracosapentaenoyl-CoA. (3R,6Z,9Z,12Z,15Z,18Z)-3-Hydroxytetracosapentaenoyl-CoA <=> (2E,6Z,9Z,12Z,15Z,18Z)-Tetracosahexaenoyl-CoA + H2O (R07951, EC 4.2.1.119). Catalysed by (3R)-3-hydroxyacyl-CoA dehydrogenase / 3a,7a,12a-trihydroxy-5b-cholest-24-enoyl-CoA hydratase / enoyl-CoA hydratase 2: HSD17B4.
7) (3R,6Z,9Z,12Z,15Z,18Z)-3-Hydroxytetracosapentaenoyl-CoA => (6Z,9Z,12Z,15Z,18Z)-3-Oxotetracosapentaenoyl-CoA. (3R,6Z,9Z,12Z,15Z,18Z)-3-Hydroxytetracosapentaenoyl-CoA + NAD+ <=> (6Z,9Z,12Z,15Z,18Z)-3-Oxotetracosapentaenoyl-CoA + NADH + H+ (R07952, EC 1.1.1.-). Catalysed by (3R)-3-hydroxyacyl-CoA dehydrogenase / 3a,7a,12a-trihydroxy-5b-cholest-24-enoyl-CoA hydratase / enoyl-CoA hydratase 2: HSD17B4.
8) (6Z,9Z,12Z,15Z,18Z)-3-Oxotetracosapentaenoyl-CoA => (4Z,7Z,10Z,13Z,16Z)-Docosapentaenoyl-CoA. (4Z,7Z,10Z,13Z,16Z)-Docosapentaenoyl-CoA + Acetyl-CoA <=> CoA + (6Z,9Z,12Z,15Z,18Z)-3-Oxotetracosapentaenoyl-CoA (R07953, EC 2.3.1.16, 2.3.1.176). Catalysed by acetyl-CoA acyltransferase 1: ACAA1; sterol carrier protein 2: SCP2.

Further reactions:
* (4Z,7Z,10Z,13Z,16Z,19Z)-Docosahexaenoyl-CoA => (4Z,7Z,10Z,13Z,16Z,19Z)-Docosahexaenoic acid. (4Z,7Z,10Z,13Z,16Z,19Z)-Docosahexaenoyl-CoA + H2O <=> CoA + (4Z,7Z,10Z,13Z,16Z,19Z)-Docosahexaenoic acid (R08180, EC 3.1.2.2). Catalysed by acyl-coenzyme A thioesterase 1/2/4: 119857116, 119857275, 119857616.
* Palmitoyl-CoA => Hexadecanoic acid. Palmitoyl-CoA + H2O <=> CoA + Hexadecanoic acid (R01274, EC 3.1.2.2). Catalysed by acyl-coenzyme A thioesterase 1/2/4: 119857116, 119857275, 119857616; acyl-coenzyme A thioesterase 7: ACOT7 (119845026).
* Palmitoyl-CoA => 3-Oxostearoyl-CoA + CO2 + CoA. Malonyl-CoA + Palmitoyl-CoA <=> 3-Oxostearoyl-CoA + CoA + CO2 (R07758, EC 2.3.1.199). Catalysed by elongation of very long chain fatty acids protein 6: ELOVL6 (119855315), ELOVL3 (119859472).
* 3-Oxostearoyl-CoA + NADPH + H+ => NADP+ + 3-Hydroxyoctadecanoyl-CoA. 3-Oxostearoyl-CoA + NADPH + H+ <=> 3-Hydroxyoctadecanoyl-CoA + NADP+ (R07759, EC 1.1.1.330). Catalysed by 17beta-estradiol 17-dehydrogenase / very-long-chain 3-oxoacyl-CoA reductase: 119847381, HSD17B12 (119857444).
* 3-Hydroxyoctadecanoyl-CoA => (2E)-Octadecenoyl-CoA. 3-Hydroxyoctadecanoyl-CoA <=> (2E)-Octadecenoyl-CoA + H2O (R07760, EC 4.2.1.134). Catalysed by very-long-chain (3R)-3-hydroxyacyl-CoA dehydratase: HACD1 (119851244), HACD4 (119855372), HACD3 (119862012), HACD2 (119863501).
* NADPH + H+ + (2E)-Octadecenoyl-CoA => Stearoyl-CoA. (2E)-Octadecenoyl-CoA + NADPH + H+ <=> Stearoyl-CoA + NADP+ (R07761, EC 1.3.1.93). Catalysed by very-long-chain enoyl-CoA reductase: TECR (119845841), 119860390.
* Stearoyl-CoA => Oleoyl-CoA. Stearoyl-CoA + 2 Ferrocytochrome b5 + Oxygen + 2 H+ <=> Oleoyl-CoA + 2 Ferricytochrome b5 + 2 H2O (R02222, EC 1.14.19.1). Catalysed by stearoyl-CoA desaturase (Delta-9 desaturase): SCD5 (119854658), SCD (119858405).
* Oleoyl-CoA => (9Z)-Octadecenoic acid. Oleoyl-CoA + H2O <=> CoA + (9Z)-Octadecenoic acid (R08176, EC 3.1.2.2). Catalysed by acyl-coenzyme A thioesterase 1/2/4: 119857116, 119857275, 119857616; acyl-coenzyme A thioesterase 7: ACOT7.
* Linoleoyl-CoA => gamma-Linolenoyl-CoA. Linoleoyl-CoA + 2 Ferrocytochrome b5 + Oxygen + 2 H+ <=> gamma-Linolenoyl-CoA + 2 Ferricytochrome b5 + 2 H2O (R03814, EC 1.14.19.3). Catalysed by acyl-CoA 6-desaturase (Delta-6 desaturase): 119857372.
* gamma-Linolenoyl-CoA => (6Z,9Z,12Z)-Octadecatrienoic acid. gamma-Linolenoyl-CoA + H2O <=> CoA + (6Z,9Z,12Z)-Octadecatrienoic acid (R08181, EC 3.1.2.2). Catalysed by acyl-coenzyme A thioesterase 1/2/4: 119857116, 119857275, 119857616; acyl-coenzyme A thioesterase 7: ACOT7.
* Linoleoyl-CoA => Linoleate. Linoleoyl-CoA + H2O <=> CoA + Linoleate (R08177, EC 3.1.2.2). Catalysed by acyl-coenzyme A thioesterase 1/2/4: 119857116, 119857275, 119857616; acyl-coenzyme A thioesterase 7: ACOT7.
* (9Z,12Z,15Z)-Octadecatrienoyl-CoA => (6Z,9Z,12Z,15Z)-Octadecatetraenoyl-CoA. (9Z,12Z,15Z)-Octadecatrienoyl-CoA + 2 Ferrocytochrome b5 + Oxygen + 2 H+ <=> (6Z,9Z,12Z,15Z)-Octadecatetraenoyl-CoA + 2 Ferricytochrome b5 + 2 H2O (R07933, EC 1.14.19.3). Catalysed by acyl-CoA 6-desaturase (Delta-6 desaturase): 119857372.
* (9Z,12Z,15Z)-Octadecatrienoyl-CoA => (9Z,12Z,15Z)-Octadecatrienoic acid. (9Z,12Z,15Z)-Octadecatrienoyl-CoA + H2O <=> CoA + (9Z,12Z,15Z)-Octadecatrienoic acid (R08178, EC 3.1.2.2). Catalysed by acyl-coenzyme A thioesterase 1/2/4: 119857116, 119857275, 119857616; acyl-coenzyme A thioesterase 7: ACOT7.
* Oleoyl-CoA => (6Z,9Z)-Octadecadienoyl-CoA. Oleoyl-CoA + 2 Ferrocytochrome b5 + Oxygen + 2 H+ <=> (6Z,9Z)-Octadecadienoyl-CoA + 2 Ferricytochrome b5 + 2 H2O (R12167, EC 1.14.19.3). Catalysed by acyl-CoA 6-desaturase (Delta-6 desaturase): 119857372.
* Stearoyl-CoA => Octadecanoic acid. Stearoyl-CoA + H2O <=> CoA + Octadecanoic acid (R08174, EC 3.1.2.2). Catalysed by acyl-coenzyme A thioesterase 1/2/4: 119857116, 119857275, 119857616; acyl-coenzyme A thioesterase 7: ACOT7.
* Eicosanoyl-CoA => Icosanoic acid. Eicosanoyl-CoA + H2O <=> CoA + Icosanoic acid (R08175, EC 3.1.2.2). Catalysed by acyl-coenzyme A thioesterase 1/2/4: 119857116, 119857275, 119857616.
* (9Z,12Z,15Z,18Z,21Z)-Tetracosapentaenoyl-CoA => (6Z,9Z,12Z,15Z,18Z,21Z)-Tetracosahexaenoyl-CoA. (9Z,12Z,15Z,18Z,21Z)-Tetracosapentaenoyl-CoA + 2 Ferrocytochrome b5 + Oxygen + 2 H+ <=> (6Z,9Z,12Z,15Z,18Z,21Z)-Tetracosahexaenoyl-CoA + 2 Ferricytochrome b5 + 2 H2O (R11110, EC 1.14.19.3). Catalysed by acyl-CoA 6-desaturase (Delta-6 desaturase): 119857372.
* (9Z,12Z,15Z,18Z)-Tetracosatetraenoyl-CoA => (6Z,9Z,12Z,15Z,18Z)-Tetracosapentaenoyl-CoA. (9Z,12Z,15Z,18Z)-Tetracosatetraenoyl-CoA + 2 Ferrocytochrome b5 + Oxygen + 2 H+ <=> (6Z,9Z,12Z,15Z,18Z)-Tetracosapentaenoyl-CoA + 2 Ferricytochrome b5 + 2 H2O (R11111, EC 1.14.19.3). Catalysed by acyl-CoA 6-desaturase (Delta-6 desaturase): 119857372.
* Icosenoyl-CoA => (8Z,11Z)-Icosadienoyl-CoA. Icosenoyl-CoA + 2 Ferrocytochrome b5 + Oxygen + 2 H+ <=> (8Z,11Z)-Icosadienoyl-CoA + 2 Ferricytochrome b5 + 2 H2O (R12168, EC 1.14.19.3). Catalysed by acyl-CoA 6-desaturase (Delta-6 desaturase): 119857372.
* (8Z,11Z)-Icosadienoyl-CoA => (5Z,8Z,11Z)-Icosatrienoyl-CoA. (8Z,11Z)-Icosadienoyl-CoA + 2 Ferrocytochrome b5 + Oxygen + 2 H+ <=> (5Z,8Z,11Z)-Icosatrienoyl-CoA + 2 Ferricytochrome b5 + 2 H2O (R12169, EC 1.14.19.44). Catalysed by acyl-CoA (8-3)-desaturase (Delta-5 desaturase): 119856947, 119857371, 119857443.
* (11Z,14Z,17Z)-Icosatrienoyl-CoA => (8Z,11Z,14Z,17Z)-Icosatetraenoyl-CoA. (11Z,14Z,17Z)-Icosatrienoyl-CoA + 2 Ferrocytochrome b5 + Oxygen + 2 H+ <=> (8Z,11Z,14Z,17Z)-Icosatetraenoyl-CoA + 2 Ferricytochrome b5 + 2 H2O (R12170, EC 1.14.19.3). Catalysed by acyl-CoA 6-desaturase (Delta-6 desaturase): 119857372.
* (8Z,11Z,14Z,17Z)-Icosatetraenoyl-CoA => (5Z,8Z,11Z,14Z,17Z)-Icosapentaenoyl-CoA. (8Z,11Z,14Z,17Z)-Icosatetraenoyl-CoA + 2 Ferrocytochrome b5 + Oxygen + 2 H+ <=> (5Z,8Z,11Z,14Z,17Z)-Icosapentaenoyl-CoA + 2 Ferricytochrome b5 + 2 H2O (R11060, EC 1.14.19.44). Catalysed by acyl-CoA (8-3)-desaturase (Delta-5 desaturase): 119856947, 119857371, 119857443.
* (5Z,8Z,11Z,14Z,17Z)-Icosapentaenoyl-CoA => (5Z,8Z,11Z,14Z,17Z)-Icosapentaenoic acid. (5Z,8Z,11Z,14Z,17Z)-Icosapentaenoyl-CoA + H2O <=> CoA + (5Z,8Z,11Z,14Z,17Z)-Icosapentaenoic acid (R08179, EC 3.1.2.2). Catalysed by acyl-coenzyme A thioesterase 1/2/4: 119857116, 119857275, 119857616.
* (11Z,14Z)-Icosadienoyl-CoA => 8,11,14-Eicosatrienoyl-CoA. (11Z,14Z)-Icosadienoyl-CoA + 2 Ferrocytochrome b5 + Oxygen + 2 H+ <=> 8,11,14-Eicosatrienoyl-CoA + 2 Ferricytochrome b5 + 2 H2O (R12171, EC 1.14.19.3). Catalysed by acyl-CoA 6-desaturase (Delta-6 desaturase): 119857372.
* 8,11,14-Eicosatrienoyl-CoA => Dihomo-gamma-linolenate. 8,11,14-Eicosatrienoyl-CoA + H2O <=> CoA + Dihomo-gamma-linolenate (R08182, EC 3.1.2.2). Catalysed by acyl-coenzyme A thioesterase 1/2/4: 119857116, 119857275, 119857616.
* 8,11,14-Eicosatrienoyl-CoA => Arachidonyl-CoA. 8,11,14-Eicosatrienoyl-CoA + 2 Ferrocytochrome b5 + Oxygen + 2 H+ <=> Arachidonyl-CoA + 2 Ferricytochrome b5 + 2 H2O (R11059, EC 1.14.19.44). Catalysed by acyl-CoA (8-3)-desaturase (Delta-5 desaturase): 119856947, 119857371, 119857443.
* Arachidonyl-CoA => Arachidonate. Arachidonyl-CoA + H2O <=> CoA + Arachidonate (R08183, EC 3.1.2.2). Catalysed by acyl-coenzyme A thioesterase 1/2/4: 119857116, 119857275, 119857616.
* Palmitoyl-CoA => Sapienoyl-CoA. Palmitoyl-CoA + 2 Ferrocytochrome b5 + Oxygen + 2 H+ <=> Sapienoyl-CoA + 2 Ferricytochrome b5 + 2 H2O (R12172, EC 1.14.19.3). Catalysed by acyl-CoA 6-desaturase (Delta-6 desaturase): 119857372.
* Palmitoyl-CoA => Palmitoleoyl-CoA. Palmitoyl-CoA + 2 Ferrocytochrome b5 + Oxygen + 2 H+ <=> Palmitoleoyl-CoA + 2 Ferricytochrome b5 + 2 H2O (R12173, EC 1.14.19.1). Catalysed by stearoyl-CoA desaturase (Delta-9 desaturase): SCD5, SCD.

Other genes on the map:
* BAAT (119856403): bile acid-CoA:amino acid N-acyltransferase [K00659; EC 2.3.1.65, 3.1.2.27, 3.1.2.2]
* 119857880: LOW QUALITY PROTEIN: acyl-coenzyme A amino acid N-acyltransferase 2-like [K00659; EC 2.3.1.65, 3.1.2.27, 3.1.2.2]
* ELOVL2 (119850346): elongation of very long chain fatty acids protein 2 [K10205; EC 2.3.1.199]
* ELOVL5 (119853383): elongation of very long chain fatty acids protein 5 [K10244; EC 2.3.1.199]
* ELOVL1 (119860402): elongation of very long chain fatty acids protein 1 isoform X1 [K10247; EC 2.3.1.199]
* ELOVL4 (119852453): elongation of very long chain fatty acids protein 4 isoform X1 [K10249; EC 2.3.1.199]
* 119855398: elongation of very long chain fatty acids protein 4-like [K10249; EC 2.3.1.199]
* ELOVL7 (119856180): elongation of very long chain fatty acids protein 7 isoform X1 [K10250; EC 2.3.1.199]

Modules complete in this genome:
* Fatty acid elongation in endoplasmic reticulum (M00415)
* beta-Oxidation, peroxisome, VLCFA (M00861)
